One subsystem of EMBL GEMs Methyloceanibacter methanicus R 67174, a genome-scale metabolic model of Methyloceanibacter methanicus R 67174: 3 reactions and 1 gene.
The model file names no subsystems; reactions are grouped by the subsystem or pathway that their identifiers have in BiGG, VMH, KEGG or MetaCyc, so a group may be only a fragment of its pathway.

- H2O + Trans-2-Methylbut-2-enoyl-CoA <-> (S)-3-Hydroxy-2-methylbutyryl-CoA in the cytosol. 2 Methylprop 2 enoyl CoA  2 Methylbut 2 enoyl CoA (EC 4.2.1.17), no gene assigned.
- NAD+ + (S)-3-Hydroxy-2-methylbutyryl-CoA <-> H+ + NADH + 2-Methyl-3-acetoacetyl-CoA in the cytosol. 3 hydroxyacyl CoA dehydrogenase  2 Methylacetoacetyl CoA (EC 1.1.1.35), no gene assigned.
- CoA + 2-Methyl-3-acetoacetyl-CoA -> Acetyl-CoA + Propanoyl-CoA in the cytosol. 2-Methylacetyl-CoA thiolase (EC 2.3.1.9), encoded by WP_069436508.1.

Subsystem: Valine, leucine and isoleucine degradation